Gluconeogenesis in Gordonia mangrovi

Class: Carbohydrate biosynthesis. Proteins placed by automatic annotation (unreviewed entries).

Member: phosphoenolpyruvate carboxykinase (GTP) (EC 4.1.1.32). Genes: pckG (GIY30_11240, A0A6L7GPQ9)
  oxaloacetate + GTP = phosphoenolpyruvate + GDP + CO2 [RHEA:10388]
Member: fructose-bisphosphatase (EC 3.1.3.11). Genes: glpX (GIY30_16870, A0A6L7GU37)
  beta-D-fructose 1,6-bisphosphate + H2O = beta-D-fructose 6-phosphate + phosphate [RHEA:11064]
Member: pyruvate, water dikinase (EC 2.7.9.2). Genes: ppsA (GIY30_07205, A0A6L7GMK2), ppsA (GIY30_22090, A0A6L7GXY5)
  pyruvate + ATP + H2O = phosphoenolpyruvate + AMP + phosphate + 2 H(+) [RHEA:11364]
Member: glucose-6-phosphate isomerase (EC 5.3.1.9). Genes: pgi (GIY30_15590, A0A6L7GS25)
  alpha-D-glucose 6-phosphate = beta-D-fructose 6-phosphate [RHEA:11816]
Member: triose-phosphate isomerase (EC 5.3.1.1). Genes: tpiA (GIY30_12795, A0A6L7GQN6)
  D-glyceraldehyde 3-phosphate = dihydroxyacetone phosphate [RHEA:18585]
